# Motor proteins - Talaromyces marneffei
KEGG pathway tmf04814
Organism: Talaromyces marneffei (Eukaryotes > Fungi > Ascomycetes > Eurotiomycetes)
Genes are placed on KEGG's reference pathway by orthology. The organism may not use every step.
Class: Cellular Processes > Cell motility

## Genes
* EYB26_001549: uncharacterized protein [K10413]
* EYB26_007712: uncharacterized protein [K10415]
* EYB26_004019: uncharacterized protein [K10416]
* EYB26_008285: uncharacterized protein [K10418]
* EYB26_001997: uncharacterized protein [K04648]
* EYB26_000835: uncharacterized protein [K10426]
* EYB26_000550: uncharacterized protein [K10427]
* EYB26_004108: uncharacterized protein [K16575]
* EYB26_002510: uncharacterized protein [K10364]
* EYB26_008540: uncharacterized protein [K10365]
* EYB26_006926: uncharacterized protein [K16536]
* EYB26_006426: uncharacterized protein [K07374]
* EYB26_007016: uncharacterized protein [K07374]
* EYB26_005478: uncharacterized protein [K07375]
* EYB26_002902: uncharacterized protein [K10389]
* EYB26_000057: uncharacterized protein [K10396; EC 5.6.1.3]
* EYB26_006484: uncharacterized protein [K10392]
* EYB26_000097: uncharacterized protein [K10398]
* EYB26_005605: uncharacterized protein [K11498]
* EYB26_008101: uncharacterized protein [K10401]
* EYB26_000700: uncharacterized protein [K10405; EC 5.6.1.4]
* EYB26_006554: uncharacterized protein [K10356]
* EYB26_004671: uncharacterized protein [K10357]
* EYB26_004039: uncharacterized protein [K10352]
* EYB26_009716: uncharacterized protein [K10355]
* EYB26_005552: uncharacterized protein [K17945]
